Selenocompound metabolism - Treponema pallidum subsp. pallidum Nichols
KEGG pathway tpw00450
Organism: Treponema pallidum subsp. pallidum Nichols (Prokaryotes > Bacteria > Spirochaetota > Treponema)
The steps and any description are KEGG's general ones. This genome's genes are matched to them by orthology.
Only part of this genome's gene assignments is listed here.
Class: Metabolism > Metabolism of other amino acids

[Reactions]
  L-Selenocysteine => L-Alanine + Hydrogen selenide. L-Selenocysteine + Reduced acceptor <=> Hydrogen selenide + L-Alanine + Acceptor (R03599, EC 4.4.1.16). Catalysed by cysteine desulfurase / selenocysteine lyase: sufS (TPANIC_0614).
  L-Selenomethionine => Selenomethionyl-tRNA(Met). ATP + L-Selenomethionine + tRNA(Met) <=> AMP + Diphosphate + Selenomethionyl-tRNA(Met) (R04773, EC 6.1.1.10). Catalysed by methionyl-tRNA synthetase: metG (TPANIC_0798).
  Selenite => Hydrogen selenide. Hydrogen selenide + 3 NADP+ + 3 H2O <=> Selenite + 3 NADPH + 5 H+ (R03596, EC 1.8.1.9). Catalysed by thioredoxin reductase (NADPH): trxB (TPANIC_0814).
  Methylselenic acid => Methaneselenol. 2 NADPH + 2 H+ + Methylselenic acid <=> 2 NADP+ + 2 H2O + Methaneselenol (R09372, EC 1.8.1.9). Catalysed by thioredoxin reductase (NADPH): trxB.
